XMP biosynthesis via de novo pathway in Limibacillus halophilus

Class: Purine metabolism. Proteins placed by automatic annotation (unreviewed entries).

Sub-pathway: XMP from IMP
Step 1 of 1: IMP dehydrogenase (EC 1.1.1.205). Genes: guaB (FHR98_000910, A0A839SQU7)
  IMP + NAD(+) + H2O = XMP + NADH + H(+) [RHEA:11708]
